A KEGG organism pathway
Organism: Aeromonas hydrophila MX16A (Prokaryotes > Bacteria > other Gammaproteobacteria > Aeromonas)
Derived from the reference map by orthology, which does not show that the pathway is active here.

## Interactions and regulation (reference wiring, genes placed by orthology)
Key: -> activation, -| inhibition, => induced expression, =| repressed expression, --- binding, -+- dissociation, ..> indirect effect, -/- lost interaction, ... state change.
BOQ57_22160 [acrR] =| BOQ57_06255 [acrA] group (BOQ57_06255 [acrA], BOQ57_06560 [acrA], BOQ57_14945 [acrA], BOQ57_15170 [acrA], BOQ57_15225 [acrA], BOQ57_22165 [acrA]); BOQ57_06260 [acrB] group (BOQ57_06260 [acrB], BOQ57_06555 [acrB], BOQ57_14940 [acrB], BOQ57_15175 [acrB], BOQ57_15220 [acrB], BOQ57_22170 [acrB]); BOQ57_14935 [oprM]/BOQ57_15330 [oprM]
BOQ57_06435 [adeS] -> BOQ57_06425 [adeA]; BOQ57_06420 [adeB] (indirect effect)
BOQ57_16060 [ampC] -| beta-Lactam antibiotics
beta-Lactam antibiotics -| BOQ57_16380 [mrcA]; BOQ57_16670 [mrdA]; BOQ57_20300 [ftsI]; the complex of BOQ57_06555 [acrB] group (BOQ57_06260 [acrB], BOQ57_06555 [acrB], BOQ57_14940 [acrB], BOQ57_15175 [acrB], BOQ57_15220 [acrB], BOQ57_22170 [acrB], BOQ57_06420 [adeB]) + BOQ57_06560 [acrA] group (BOQ57_06255 [acrA], BOQ57_06560 [acrA], BOQ57_14945 [acrA], BOQ57_15170 [acrA], BOQ57_15225 [acrA], BOQ57_22165 [acrA], BOQ57_06425 [adeA]) + BOQ57_18180 [tolC] group (BOQ57_18180 [tolC], BOQ57_19670 [tolC], BOQ57_14935 [oprM], BOQ57_15330 [oprM])
beta-Lactam antibiotics -> BOQ57_05475 [ampG]; oppB group (oppB, BOQ57_12485 [oppA], BOQ57_13385 [oppA], BOQ57_14615 [oppA], BOQ57_19080 [oppA], BOQ57_13375 [oppC], BOQ57_13370 [oppD], BOQ57_13365 [oppF]) (indirect effect)
BOQ57_00155 [blaOXA-12] -| beta-Lactam antibiotics
BOQ57_11405 [blaVEB] -| beta-Lactam antibiotics
BOQ57_06430 [adeR] -> BOQ57_06425 [adeA]; BOQ57_06420 [adeB] (indirect effect)

## Genes
BOQ57_05475: AmpG family muropeptide MFS transporter [K08218]
BOQ57_16060: class C beta-lactamase [K01467; EC 3.5.2.6]
BOQ57_12485: oligopeptide ABC transporter substrate-binding protein OppA [K15580]
BOQ57_13385: oligopeptide ABC transporter substrate-binding protein OppA [K15580]
BOQ57_14615: peptide ABC transporter substrate-binding protein [K15580]
BOQ57_19080: oligopeptide ABC transporter substrate-binding protein OppA [K15580]
oppB (BOQ57_13380): oligopeptide transporter permease [K15581]
BOQ57_13375: peptide ABC transporter permease [K15582]
BOQ57_13370: oligopeptide ABC transporter ATP-binding protein OppD [K15583]
BOQ57_13365: oligopeptide ABC transporter ATP-binding protein OppF [K10823]
BOQ57_22160: TetR family transcriptional regulator [K18136]
BOQ57_06255: efflux transporter periplasmic adaptor subunit [K03585]
BOQ57_06560: efflux transporter periplasmic adaptor subunit [K03585]
BOQ57_14945: efflux transporter periplasmic adaptor subunit [K03585]
BOQ57_15170: efflux transporter periplasmic adaptor subunit [K03585]
BOQ57_15225: efflux transporter periplasmic adaptor subunit [K03585]
BOQ57_22165: efflux transporter periplasmic adaptor subunit [K03585]
BOQ57_06260: multidrug transporter AcrB [K18138]
BOQ57_06555: acriflavine resistance protein B [K18138]
BOQ57_14940: multidrug efflux RND transporter permease [K18138]
BOQ57_15175: RND transporter [K18138]
BOQ57_15220: multidrug transporter AcrB [K18138]
BOQ57_22170: transporter [K18138]
BOQ57_14935: multidrug transporter [K18139]
BOQ57_15330: transporter [K18139]
BOQ57_06435: two-component sensor histidine kinase [K18143; EC 2.7.13.3]
BOQ57_06430: DNA-binding response regulator [K18144]
BOQ57_06425: efflux transporter periplasmic adaptor subunit [K18145]
BOQ57_06420: multidrug efflux RND transporter permease subunit [K18146]
BOQ57_18180: hypothetical protein [K12340]
BOQ57_19670: outer membrane channel protein TolC [K12340]
BOQ57_16380: penicillin-sensitive transpeptidase [K05366; EC 2.4.99.28, 3.4.16.4]
BOQ57_16670: penicillin-binding protein 2 [K05515; EC 3.4.16.4]
BOQ57_20300: peptidoglycan glycosyltransferase FtsI [K03587; EC 3.4.16.4]
BOQ57_11405: hypothetical protein [K19097; EC 3.5.2.6]
BOQ57_00155: OXA-12 family class D beta-lactamase [K19213; EC 3.5.2.6]

This pathway is beta-Lactam resistance - Aeromonas hydrophila MX16A.
KEGG pathway aaj01501
Class: Human Diseases > Drug resistance: antimicrobial

## Modules complete in this genome
Multidrug resistance, efflux pump AdeABC (M00649)
